Gibberellin biosynthesis I (non C-3, non C-13 hydroxylation)

Organism: Aegilops umbellulata
Source: Plant Reactome R-AUM-1119625; GO: gibberellin biosynthetic process (GO:0009686)

Inferred computationally, by protein orthology, from the curated rice pathway; names of forms and residue numbers follow that pathway's proteins.

Parent pathway: Hormone signaling, transport, and metabolism

Steps in order:

Step 1. GA12+O2+alpha-ketoglutarate->GA15+CO2+succinate
Equation: GA12 + O2 + 2OG → GA15 + CO2 + SUCCA
Takes place in: cytosol
Where:
  GA12 = gibberellin A12
  2OG = 2-oxoglutarate(2-)
  GA15 = gibberellin A15 (diacid form)
  SUCCA = succinate(2-)
Followed by: step 2

Step 2. GA15+alpha-ketoglutarate+O2->GA24+succinate+CO2+H2O
Equation: GA15 + 2OG + O2 → GA24 + SUCCA + CO2 + H2O
Takes place in: cytosol
Catalyst: AeUmb.TA1851.r1.3UG0000270, 2-oxoglutarate-dependent dioxygenase activity (EC 1.14.11)
Where:
  GA24 = gibberellin A24
Followed by: step 4, step 3

Step 3. GA24+O2+alpha-ketoglutarate->GA9+CO2+succinate
Equation: GA24 + O2 + 2OG → GA9 + CO2 + SUCCA
Takes place in: cytosol
Where:
  GA9 = gibberellin A9

Step 4. GA24+O2+alpha-ketoglutarate->GA25+CO2+succinate
Equation: GA24 + O2 + 2OG → GA25 + CO2 + SUCCA
Takes place in: cytosol
Where:
  GA25 = gibberellin A25

Genes (1): AeUmb.TA1851.r1.3UG0000270